Organism: Cicer arietinum. Proteins placed by automatic annotation (unreviewed entries).

Sub-pathway: isopentenyl diphosphate from (R)-mevalonate
Step 1 of 3: mevalonate kinase (EC 2.7.1.36). Genes: LOC101507487 (A0A1S2XUF5)
  (R)-mevalonate + ATP = (R)-5-phosphomevalonate + ADP + H(+) [RHEA:17065]

Not placed at a step:
Other members. Genes: LOC101505793 (A0A1S2YC49)

Pathway: isopentenyl diphosphate biosynthesis via mevalonate pathway (isoprenoid biosynthesis) in Cicer arietinum.
